Sulfur metabolism in Arabidopsis thaliana

Organism: Arabidopsis thaliana. PlantSEED functional roles with their genes and reactions.

3'(2'),5'-bisphosphate nucleotidase (EC 3.1.3.7) [cytosol]
  genes: SAL1 (AT5G63980), SAL2 (AT5G64000)
  H2O + Adenosine 3-5-bisphosphate <=> Phosphate + AMP
  references: 10.1105/tpc.8.3.529, 10.1111/j.1365-313X.2008.03770.x
Adenylylsulfate kinase (EC 2.7.1.25) [plastid, cytosol]
  genes: APK (AT2G14750), AKN2 (AT4G39940)
  ATP + APS <=> ADP + 3-phosphoadenylylsulfate + H+
Sulfate adenylyltransferase (EC 2.7.7.4) [plastid, nucleus, cytosol]
  genes: APS1 (AT3G22890), APS4 (AT5G43780), APS2 (AT1G19920), APS3 (AT4G14680)
  PPi + APS => ATP + Sulfate + H+
Sulfite oxidase (EC 1.8.3.1) [peroxisome, cytosol]
  genes: SOX (AT3G01910)
  H2O + O2 + Sulfite => H2O2 + Sulfate + H+
Adenylyl-sulfate reductase [glutathione] (EC 1.8.4.9) [plastid]
  genes: APR2 (AT1G62180), APR1 (AT4G04610), APR3 (AT4G21990)
  AMP + H+ + Sulfite + Oxidized glutathione <=> 2 GSH + APS
HS transport [cytosol to plastid, cytosol to mitochondria]
  genes: none assigned
  H2S [inside] <=> H2S [outside]
Ferredoxin--sulfite reductase (EC 1.8.7.1) [plastid]
  genes: SIR (AT5G04590)
  3 H2O + H2S + 6 Oxidized-ferredoxins <=> 6 H+ + Sulfite + 6 Reduced-ferredoxins

Class: Cofactors; Other; other

MetaCyc pathways covered: sulfite oxidation IV; sulfate activation for sulfonation; assimilatory sulfate reduction II